One subsystem of 1380685.3 (emmamglass/ProbioticsAndWomensHealth), a genome-scale metabolic model of Kroppenstedtia pulmonis: 35 reactions and 58 genes.
The model file names no subsystems; reactions are grouped by the subsystem or pathway that their identifiers have in BiGG, VMH, KEGG or MetaCyc, so a group may be only a fragment of its pathway.
Identifiers like crs:FQB35_12790 are KEGG genes, often of other species, which seem to stand in for this genome's matching genes.

1. Creatinine amidohydrolase, EC 3.5.2.10
   Creatinine + H2O <=> Creatine  (cytosol)
   Genes: crs:FQB35_12790 or tab:CIG75_11425 or kpul:GXN76_06770

2. ATP:creatine N-phosphotransferase, EC 2.7.3.2
   ATP + Creatine <=> Phosphocreatine + ADP + H+  (cytosol)
   Genes: opr:Ocepr_1794

3. 4-Guanidinobutanamide amidohydrolase, EC 3.5.1.4
   4-Guanidinobutanamide + H2O => 4-Guanidinobutanoate + NH3  (cytosol)
   Genes: mmet:MCMEM_1022 or kpul:GXN76_05040 or lagg:B0E33_10030 or kpul:GXN76_14195 or kpul:GXN76_01585 or vei:Veis_0353

4. ARGDC, EC 4.1.1.19
   L-Arginine + H+ <=> Agmatine + CO2  (cytosol)
   Genes: kpul:GXN76_00345 or kpul:GXN76_10220

5. Agmatinase, EC 3.5.3.11
   H2O + Agmatine => Urea + Putrescine  (cytosol)
   Genes: kpul:GXN76_15830

6. ARGINASE-RXN, EC 3.5.3.1
   H2O + L-Arginine <=> Urea + Ornithine  (cytosol)
   Genes: kpul:GXN76_14495

7. L-Ornithine:2-oxo-acid aminotransferase, EC 2.6.1.13
   Ornithine + 2-Oxoglutarate <=> L-Glutamate + L-Glutamate5-semialdehyde  (cytosol)
   Genes: kpul:GXN76_11225

8. L-Glutamate 5-semialdehyde:NAD+ oxidoreductase, EC 1.2.1.88, 1.5.1.12
   L-Glutamate5-semialdehyde + H2O + NAD <=> NADH + L-Glutamate + 2 H+  (cytosol)
   Genes: pbs:Plabr_2626 or kpul:GXN76_11380

9. ATP-L-glutamate 5-phosphotransferase, EC 2.7.2.11
   ATP + L-Glutamate <=> L-Glutamyl 5-phosphate + ADP  (cytosol)
   Genes: kpul:GXN76_06675

10. Glutamate-5-Semialdehyde Dehydrogenase, Glyoxysome, EC 1.2.1.41
   NADPH + H+ + L-Glutamyl 5-phosphate => NADP + Phosphate + L-Glutamate5-semialdehyde  (cytosol)
   Genes: kpul:GXN76_06680

11. 2-N-acetyl-L-ornithine:2-oxoglutarate 5-aminotransferase, EC 2.6.1.11
   N-Acetylornithine + 2-Oxoglutarate <=> 2-Acetamido-5-oxopentanoate + L-Glutamate  (cytosol)
   Genes: kpul:GXN76_03405 or kpul:GXN76_15175

12. L-erythro-4-Hydroxyglutamate:2-oxoglutarate aminotransferase, EC 2.6.1.1, 2.6.1.23
   (2S,4R)-2-amino-4-hydroxypentanedioate + 2-Oxoglutarate <=> (2R)-2-hydroxy-4-oxopentanedioate + L-Glutamate  (cytosol)
   Genes: kpul:GXN76_07770

13. Amino-Acid N-Acetyltransferase, EC 2.3.1.1
   Acetyl-CoA + L-Glutamate => N-Acetyl-L-glutamate + CoA + H+  (cytosol)
   Genes: kpul:GXN76_15580 or ade:Adeh_1022 or slp:Slip_2173 or kpul:GXN76_15185

14. 2-N-acetyl-L-ornithine:L-glutamate N-acetyltransferase, EC 2.3.1.35
   L-Glutamate + N-Acetylornithine <=> Ornithine + N-Acetyl-L-glutamate  (cytosol)
   Genes: kpul:GXN76_15185

15. 2-N-acetyl-L-ornithine amidohydrolase, EC 3.5.1.14, 3.5.1.16
   H2O + N-Acetylornithine <=> Acetate + Ornithine  (cytosol)
   Genes: hmn:HM131_18700

16. N-acetyl-L-citrulline amidohydrolase, EC 3.5.1.16
   N-Acetyl-L-citrulline + H2O <=> Acetate + Citrulline  (cytosol)
   Genes: hmn:HM131_18700

17. Carbamoyl-phosphate:L-ornithine carbamoyltransferase, EC 2.1.3.3
   Ornithine + Carbamoylphosphate => Phosphate + H+ + Citrulline  (cytosol)
   Genes: kpul:GXN76_15160

18. ACETYLGLUTKIN-RXN, EC 2.7.2.8
   ATP + N-Acetyl-L-glutamate <=> ADP + n-acetylglutamyl-phosphate  (cytosol)
   Genes: kpul:GXN76_15180

19. N-Acetyl-G-Glutamyl-Phosphate Reductase, Irreversible, Mitochondrial, EC 1.2.1.38
   n-acetylglutamyl-phosphate + NADPH + H+ <=> NADP + Phosphate + 2-Acetamido-5-oxopentanoate  (cytosol)
   Genes: kpul:GXN76_15190

20. 4-(Glutamylamino)butanoate amidohydrolase, EC 3.5.1.94
   gamma-Glutamyl-GABA + H2O <=> L-Glutamate + GABA  (cytosol)
   Genes: eame:GXP68_07185

21. 4-Aminobutyraldehyde:NAD+ oxidoreductase, EC 1.2.1.3
   4-Aminobutanal + H2O + NADP <=> GABA + NADPH + 2 H+  (cytosol)
   Genes: kpul:GXN76_04875 or sld:T261_0279 or kpul:GXN76_06180

22. 1-pyrroline dehydrogenase, EC 1.2.1.-, 1.2.1.19, 1.2.1.3
   H2O + NAD + 4-Aminobutanal <=> NADH + 2 H+ + GABA  (cytosol)
   Genes: kpul:GXN76_04875 or sld:T261_0279 or kpul:GXN76_06180

23. Acetyl-Coa:Putrescine N-Acetyltransferase, EC 2.3.1.57
   Putrescine + Acetyl-CoA => N-Acetylputrescine + CoA + H+  (cytosol)
   Genes: bgy:BGLY_2502 or vil:CFK37_18330 or bca:BCE_4913 or blh:BaLi_c23370 or cazo:G3A45_09980 or fnu:FN1057 or pmw:B2K_18865 or haz:A9404_10295 or kol:Kole_1186 or hall:LC1Hm_2442 or btf:YBT020_25535 or bson:S101395_02358

24. N4-Acetylaminobutanal:NAD+ oxidoreductase, EC 1.2.1.3
   N4-Acetylaminobutanal + H2O + NAD <=> 4-Acetamidobutanoate + NADH + 2 H+  (cytosol)
   Genes: kpul:GXN76_04875 or sld:T261_0279 or kpul:GXN76_06180

25. D-Aspartate:2-oxoglutarate aminotransferase, EC 2.6.1.21
   D-Aspartate + 4-Hydroxy-2-oxoglutarate <=> Oxaloacetate + 4-Hydroxy-L-glutamate  (cytosol)
   Genes: kpul:GXN76_06700

26. L-erythro-4-Hydroxyglutamate:NAD+ oxidoreductase, EC 1.5.1.12, 1.5.99.8
   4-Hydroxy-L-glutamate + NADH + 2 H+ <=> L-4-Hydroxyglutamatesemialdehyde + H2O + NAD  (cytosol)
   Genes: pbs:Plabr_2626 or kpul:GXN76_11380

27. N-Methylimidazolidine-2,4-dione amidohydrolase (ATP-hydrolysing), EC 3.5.2.14
   N-Methylhydantoin + 2 H2O + ATP => N-Carbamoylsarcosine + ADP + Phosphate + 2 H+  (cytosol)
   Genes: dov:DSCO28_13010 or hyn:F9K07_10305

28. Urea-1-carboxylate amidohydrolase, EC 3.5.1.54
   Allophanate + H2O + 3 H+ => 2 CO2 + 2 NH3  (cytosol)
   Genes: acb:A1S_1269 or rru:Rru_A1505 or ndp:E2C04_14660

29. rxn05124, EC 1.4.3.-, 1.4.3.M3
   gamma-L-Glutamylputrescine + H2O + O2 => gamma-glutamyl-gamma-butyraldehyde + NH3 + H2O2  (cytosol)
   Genes: bac:BamMC406_5161

30. 1-pyrroline-5-carboxylate reductase, EC 1.5.1.2
   L-Proline + NADP <=> NADPH + 2 H+ + 1-Pyrroline-5-carboxylate  (cytosol)
   Genes: kpul:GXN76_02345 or fpla:A4U99_07255 or bli:BL03773

31. 1-pyrroline-5-carboxylate reductase, EC 1.5.1.2
   NAD + L-Proline <=> NADH + 2 H+ + 1-Pyrroline-5-carboxylate  (cytosol)
   Genes: kpul:GXN76_02345 or fpla:A4U99_07255 or bli:BL03773

32. HPROa, EC 1.5.1.2
   trans-4-Hydroxy-L-proline + NAD <=> 3-Hydroxy-L-1-pyrroline-5-carboxylate + NADH + 2 H+  (cytosol)
   Genes: kpul:GXN76_02345 or fpla:A4U99_07255 or bli:BL03773

33. L-hydroxyproline dehydrogenase (NADP), EC 1.5.1.2
   NADP + trans-4-Hydroxy-L-proline <=> NADPH + 2 H+ + 3-Hydroxy-L-1-pyrroline-5-carboxylate  (cytosol)
   Genes: kpul:GXN76_02345 or fpla:A4U99_07255 or bli:BL03773

34. Proline Racemase, EC 5.1.1.4
   L-Proline => D-Proline  (cytosol)
   Genes: hdi:HDIA_0807

35. ARGININE-DEIMINASE-RXN, EC 3.5.3.6
   H2O + L-Arginine => NH3 + Citrulline  (cytosol)
   Genes: rgi:RGI145_10930

Subsystem: Arginine and proline metabolism